2211183.3 (emmamglass/ProbioticsAndWomensHealth): Thiamine metabolism
Organism: Evtepia gabavorous
8 reactions and 9 genes.
The model file names no subsystems; reactions are grouped by the subsystem or pathway that their identifiers have in BiGG, VMH, KEGG or MetaCyc, so a group may be only a fragment of its pathway.
The model names genes by KEGG entries, such as fpla:A4U99_09630. These are probably homologs, not this organism's own genes.

1. 1-Deoxy-D-Xylulose-5-Phosphate Synthase, EC 2.2.1.7
   Pyruvate + H+ + Glyceraldehyde3-phosphate → 1-deoxy-D-xylulose5-phosphate + CO2  (cytosol)
   Genes: fpla:A4U99_09630

2. Hydroxymethylpyrimidine Kinase (Phosphorylating), EC 2.7.1.49
   Toxopyrimidine + ATP ⇌ ADP + H+ + 4-Amino-5-phosphomethyl-2-methylpyrimidine  (cytosol)
   Genes: rum:CK1_08250

3. Hydroxymethylpyrimidine Phosphokinase, EC 2.7.4.7
   4-Amino-5-phosphomethyl-2-methylpyrimidine + ATP ⇌ ADP + 4-Amino-2-methyl-5-diphosphomethylpyrimidine  (cytosol)
   Genes: rum:CK1_08250

4. Tmp-Ppase, EC 2.5.1.3
   4-Methyl-5--2-phosphoethyl-thiazole + 4-Amino-2-methyl-5-diphosphomethylpyrimidine + H+ ⇌ PPi + Thiamine phosphate  (cytosol)
   Genes: fpr:FP2_26250 or ccel:CCDG5_1405

5. Rxnqt-4191.D, EC 3.1.3.-, 3.1.3.100, 3.1.3.2
   Thiamine phosphate + H2O → Thiamin + Phosphate + H+  (cytosol)
   Genes: psuu:Psuf_007680 or fpla:A4U99_09225 or fpla:A4U99_07200

6. Thiamine Pyrophosphokinase, EC 2.7.6.2
   ATP + Thiamin ⇌ AMP + TPP + H+  (cytosol)
   Genes: ova:OBV_17220

7. Thiamin Diphosphate Phosphohydrolase, EC 3.6.1.15
   H2O + TPP ⇌ Phosphate + H+ + Thiamine phosphate  (cytosol)
   Genes: psuu:Psuf_007680 or fpla:A4U99_09225 or fpla:A4U99_07200

8. Hydroxyethylthiazole Kinase, EC 2.7.1.50
   4-Methyl-5--2-hydroxyethyl-thiazole + ATP ⇌ ADP + H+ + 4-Methyl-5--2-phosphoethyl-thiazole  (cytosol)
   Genes: meg:DKB62_11115